2596942.3 (emmamglass/ProbioticsAndWomensHealth): Phenylalanine, tyrosine and tryptophan biosynthesis
Organism: Enorma shizhengliae
14 reactions and 20 genes.
The model file names no subsystems; reactions are grouped by the subsystem or pathway that their identifiers have in BiGG, VMH, KEGG or MetaCyc, so a group may be only a fragment of its pathway.
The model names genes by KEGG entries, such as tbi:Tbis_2209. These are probably homologs, not this organism's own genes.

1. ATP:shikimate 3-phosphotransferase, EC 2.7.1.71
   Shikimate + ATP <-> ADP + H+ + 3-phosphoshikimate  (cytosol)
   Genes: tbi:Tbis_2209 or caer:CSV91_02505

2. 3-Phosphoshikimate 1-Carboxyvinyltransferase, EC 2.5.1.19
   Phosphoenolpyruvate + 3-phosphoshikimate -> 5-O--1-Carboxyvinyl-3-phosphoshikimate + Phosphate  (cytosol)
   Genes: caer:CSV91_03655

3. Chorismate Synthase, EC 4.2.3.5
   5-O--1-Carboxyvinyl-3-phosphoshikimate -> Phosphate + Chorismate  (cytosol)
   Genes: pcat:Pcatena_08700

4. Chorismate Mutase, EC 5.4.99.5
   Chorismate -> Prephenate  (cytosol)
   Genes: caer:CSV91_03665

5. Prephenate Dehydratase, EC 4.2.1.51, 4.2.1.91
   Prephenate + H+ -> H2O + CO2 + Phenylpyruvate  (cytosol)
   Genes: aoz:HUE56_11680 or bof:FQV39_19300 or caer:CSV91_03665 or izh:FEM41_17830 or cace:CACET_c30780

6. Prephenate Dehydrogenase, EC 1.3.1.12
   NAD + Prephenate -> NADH + CO2 + p-hydroxyphenylpyruvate  (cytosol)
   Genes: caer:CSV91_03645

7. L-arogenate:2-oxoglutarate aminotransferase, EC 2.6.1.57, 2.6.1.78
   Oxaloacetate + Pretyrosine <-> L-Aspartate + Prephenate  (cytosol)
   Genes: mdv:C5Q96_00430

8. Dahpsyn-Rxn.N, EC 2.5.1.54, 4.1.2.15
   D-Erythrose4-phosphate + H2O + Phosphoenolpyruvate -> DAHP + Phosphate  (cytosol)
   Genes: pcat:Pcatena_06530 or caer:CSV91_03640

9. 3-Dehydroquinate-Synthase-Rxn.D, EC 4.2.3.4
   DAHP -> 5-Dehydroquinate + Phosphate  (cytosol)
   Genes: caer:CSV91_02510 or caer:CSV91_03650

10. 3-DEHYDROQUINATE-DEHYDRATASE-RXN, EC 4.2.1.10
   5-Dehydroquinate <-> 3-Dehydroshikimate + H2O  (cytosol)
   Genes: puv:PUV_21100 or caer:CSV91_03675

11. Shikimate 5-Dehydrogenase, EC 1.1.1.25, 1.1.1.282
   NADP + Shikimate <-> NADPH + H+ + 3-Dehydroshikimate  (cytosol)
   Genes: puv:PUV_21100 or caer:CSV91_03670

12. L-Arogenate hydro-lyase (decarboxylating), EC 4.2.1.51, 4.2.1.91
   Pretyrosine + H+ -> H2O + CO2 + L-Phenylalanine  (cytosol)
   Genes: aoz:HUE56_11680 or bof:FQV39_19300 or caer:CSV91_03665 or izh:FEM41_17830 or cace:CACET_c30780

13. (1S,2R)-1-C-(Indol-3-Yl)Glycerol 3-Phosphate D-Glyceraldehyde-3-Phosphate-Lyase, EC 4.1.2.8, 4.2.1.20
   Indoleglycerol phosphate <-> indol + Glyceraldehyde3-phosphate  (cytosol)
   Genes: ele:Elen_1225 or sphk:SKP52_09950

14. L-Serine hydro-lyase (adding indoleglycerol-phosphate), EC 4.2.1.122, 4.2.1.20
   L-Serine + indol -> L-Tryptophan + H2O  (cytosol)
   Genes: ele:Elen_1225 or sphk:SKP52_09950